SET: predicted functional interactions
Reactome functional interaction network. Organism: Homo sapiens.

- SET has a predicted functional interaction (classifier score) with ANP32B (0.88), APEX1 (0.90), CBX3 (0.92), CSNK2A1 (0.89), ENO1 (0.88), H1-1 (0.88), H3C1 (0.89), H3C15 (0.89), HMGB2 (0.92), HSPA8 (0.88), KDM5C (0.89), NAP1L1 (0.97), PCNA (0.90), POTEF (0.91), RPA1 (0.91), RPA2 (0.90), RPA3 (0.89), SOD1 (0.88), TRIM28 (0.91), XRCC6 (0.92).